Valine, leucine and isoleucine biosynthesis in unclassified Muribaculaceae (metagenomic species pangenome msp_1560)
Subsystem of Gut microbiome atlas model msp_1560, a genome-scale metabolic model of unclassified Muribaculaceae (metagenomic species pangenome msp_1560). It holds 5 reactions.
The model file names no subsystems; reactions are grouped by the subsystem or pathway that their identifiers have in BiGG, VMH, KEGG or MetaCyc, so a group may be only a fragment of its pathway.

1. (R)-2-Methylmalate hydro-lyase (rxn02749), EC 4.2.1.35
   D-Citramalate ⇌ H2O + Citraconate  (cytosol)

2. rxn02751
   H2O + Citraconate ⇌ D-erythro-3-Methylmalate  (cytosol)

3. 2-Isopropylmalate hydro-lyase (rxn02789), EC 4.2.1.33
   2-Isopropylmalate ⇌ H2O + 2-Isopropylmaleate  (cytosol)

4. 3-Isopropylmalate hydro-lyase (rxn02811), EC 4.2.1.33
   3-Isopropylmalate ⇌ H2O + 2-Isopropylmaleate  (cytosol)

5. 2-aceto-2-hydroxybutanoate synthase (rxn08043), EC 4.1.3.18
   Pyruvate + H+ + 2-Oxobutyrate → CO2 + 2-Aceto-2-hydroxybutanoate  (cytosol)